L-serine biosynthesis in Sulfurifustis variabilis

Class: Amino-acid biosynthesis. Proteins placed by automatic annotation (unreviewed entries).

Sub-pathway: L-serine from 3-phospho-D-glycerate
Step 2 of 3: phosphoserine transaminase (EC 2.6.1.52). Genes: serC (SVA_2076, A0A1B4V515)
  O-phospho-L-serine + 2-oxoglutarate = 3-phosphooxypyruvate + L-glutamate [RHEA:14329]
  4-(phosphooxy)-L-threonine + 2-oxoglutarate = (R)-3-hydroxy-2-oxo-4-phosphooxybutanoate + L-glutamate [RHEA:16573]
